Organism: Punica granatum
Source: MapMan bin assignment (PLAZA 5.0)

Genes assigned to this bin (1):
- PGR031G3648

MapMan bin: Protein biosynthesis > ribosome biogenesis > rRNA biosynthesis > post-transcriptional rRNA modification > methylation > rRNA adenosine dimethylase (PFC)
Identifier: 17.1.1.2.1.3
Parent bin: Protein biosynthesis > ribosome biogenesis > rRNA biosynthesis > post-transcriptional rRNA modification > methylation
